# Sulfur relay system - Pleurodeles waltl (Iberian ribbed newt)
KEGG pathway pwl04122
Organism: Pleurodeles waltl (Iberian ribbed newt) (Eukaryotes > Animals > Amphibians > Caudata)
Projected from a reference pathway through KEGG orthologs, so not all of it need apply to this organism.
Class: Genetic Information Processing > Folding, sorting and degradation

## Interactions and regulation (reference wiring, genes placed by orthology)
CTU1 activates CTU2.
NFS1 activates MOCS3.
URM1 activates MOCS3.
138283702 [MOCS2B] binds MOCS3 and 138283704 [MOCS2A].

## Genes
138283702: molybdopterin synthase catalytic subunit [K03635; EC 2.8.1.12]
NFS1 (138304109): cysteine desulfurase [K04487; EC 2.8.1.7]
MOCS3 (138292699): adenylyltransferase and sulfurtransferase [K11996; EC 2.7.7.80, 2.8.1.11]
URM1 (138299043): ubiquitin related modifier 1 [K12161]
CTU1 (138267899): cytoplasmic tRNA 2-thiolation protein 1 [K14168; EC 2.7.7.-]
CTU2 (138267878): cytoplasmic tRNA 2-thiolation protein 2 [K14169]
138283704: molybdopterin synthase sulfur carrier subunit [K21232]
